Nitrotoluene degradation in unclassified Bacteroidales (metagenomic species pangenome msp_1827)
Subsystem of Gut microbiome atlas model msp_1827, a genome-scale metabolic model of unclassified Bacteroidales (metagenomic species pangenome msp_1827). It holds 3 reactions.
The model file names no subsystems; reactions are grouped by the subsystem or pathway that their identifiers have in BiGG, VMH, KEGG or MetaCyc, so a group may be only a fragment of its pathway.

1. rxn07804, EC 1.-.-.-
   2 NADPH + 2 H+ + Trinitrotoluene => H2O + 2 NADP + 4-Hydroxylamino-2,6-dinitrotoluene  (cytosol)

2. rxn07807, EC 1.-.-.-
   2 NADH + 2 H+ + Trinitrotoluene => H2O + 2 NAD + 4-Hydroxylamino-2,6-dinitrotoluene  (cytosol)

3. rxn07832, EC 1.-.-.-
   2 NADH + 2 H+ + Trinitrotoluene <=> H2O + 2 NAD + 2-Hydroxylamino-4,6-dinitrotoluene  (cytosol)